MapMan bin: Protein homeostasis > ubiquitin-proteasome system > membrane-associated protein degradation > ER-associated protein degradation (ERAD) > substrate extraction > membrane protein retrotranslocase (DFM1)
Species: Dioscorea dumetorum
Database: MapMan bin assignment (PLAZA 5.0)
Identifier: 19.2.4.2.2.2
Parent bin: Protein homeostasis > ubiquitin-proteasome system > membrane-associated protein degradation > ER-associated protein degradation (ERAD) > substrate extraction

Genes assigned to this bin (5):
- DDU030G0012
- DDU272G0096
- DDU353G0011
- DDU486G0018
- DDU613G0709
